One subsystem of AGORA2 Dorea longicatena ERR1203969, a genome-scale metabolic model of Dorea longicatena ERR1203969, version 2.01: 162 reactions and 20 genes (part 2 of 2).

83. anteisoheptadecanoyl-CDPdiacylglycerol-serine O-phosphatidyltransferase, EC 2.7.8.8
   CDP-1,2-dianteisoheptadecanoylglycerol (14-methyl-hexadecanoyl, anteiso-C17) + L-serine → CMP + H+ + Phosphatidylserine (14-methyl-hexadecanoyl, anteiso-C17)  (cytosol)

84. anteisoheptadecanoyl-phosphatidylserine decarboxylase, EC 4.1.1.65
   H+ + Phosphatidylserine (14-methyl-hexadecanoyl, anteiso-C17) → CO2 + Phosphatidylethanolamine (14-methyl-hexadecanoyl, anteiso-C17)  (cytosol)

85. isotetradecanoyl-glycerol-3-phosphate O-acyltransferase, EC 2.3.1.15
   Glycerol 3-phosphate + H+ + fa1coa,Iso-C14:0 CoA Isotetradecanoyl-CoA → 1-isotetradecanoyl-sn-glycerol 3-phosphate (12-methyl-tridecanoyl, iso-C14) + CoA  (cytosol)
   Genes: ERR1203969.contigs.RAST.CDS.73 and ERR1203969.contigs.RAST.CDS.1234

86. isotetradecanoyl-1-acylglycerol-3-phosphate O-acyltransferase, EC 2.3.1.51
   1-isotetradecanoyl-sn-glycerol 3-phosphate (12-methyl-tridecanoyl, iso-C14) + fa1coa,Iso-C14:0 CoA Isotetradecanoyl-CoA → CoA + H+ + 1,2-diisotetradecanoyl-sn-glycerol 3-phosphate (12-methyl-tridecanoyl, iso-C14)  (cytosol)
   Genes: ERR1203969.contigs.RAST.CDS.726 or ERR1203969.contigs.RAST.CDS.751

87. isotetradecanoyl-phosphatidate cytidylyltransferase, EC 2.7.7.41
   CTP + H+ + 1,2-diisotetradecanoyl-sn-glycerol 3-phosphate (12-methyl-tridecanoyl, iso-C14) → CDP-1,2-diisotetradecanoylglycerol (12-methyl-tridecanoyl, iso-C14) + Diphosphate  (cytosol)
   Genes: ERR1203969.contigs.RAST.CDS.1288

88. isotetradecanoyl-CDPdiacylglycerolsn-glycerol-3-phosphate 3-phosphatidyltransferase, EC 2.7.8.5
   CDP-1,2-diisotetradecanoylglycerol (12-methyl-tridecanoyl, iso-C14) + Glycerol 3-phosphate → CMP + H+ + Phosphatidylglycerophosphate (12-methyltridecanoyl, iso-C14)  (cytosol)
   Genes: ERR1203969.contigs.RAST.CDS.1209 or ERR1203969.contigs.RAST.CDS.631

89. isotetradecanoyl-Phosphatidylglycerophosphate phosphohydrolase, EC 3.1.3.27
   H2O + Phosphatidylglycerophosphate (12-methyltridecanoyl, iso-C14) → Phosphatidylglycerol (12-methyltridecanoyl, iso-C14) + phosphate  (cytosol)
   Genes: ERR1203969.contigs.RAST.CDS.1552

90. isopentadecanoyl-glycerol-3-phosphate O-acyltransferase, EC 2.3.1.15
   Glycerol 3-phosphate + H+ + fa3coa,Iso-C15:0 CoA Isopentadecanoyl-CoA → 1-isopentadecanoyl-sn-glycerol 3-phosphate (13-methyl-tetradecanoyl, iso-C15) + CoA  (cytosol)
   Genes: ERR1203969.contigs.RAST.CDS.1234 and ERR1203969.contigs.RAST.CDS.73

91. isopentadecanoyl-1-acylglycerol-3-phosphate O-acyltransferase, EC 2.3.1.51
   1-isopentadecanoyl-sn-glycerol 3-phosphate (13-methyl-tetradecanoyl, iso-C15) + fa3coa,Iso-C15:0 CoA Isopentadecanoyl-CoA → CoA + H+ + 1,2-diisopentadecanoyl-sn-glycerol 3-phosphate (13-methyl-tetradecanoyl, iso-C15)  (cytosol)
   Genes: ERR1203969.contigs.RAST.CDS.726 or ERR1203969.contigs.RAST.CDS.751

92. isopentadecanoyl-phosphatidate cytidylyltransferase, EC 2.7.7.41
   CTP + H+ + 1,2-diisopentadecanoyl-sn-glycerol 3-phosphate (13-methyl-tetradecanoyl, iso-C15) → CDP-1,2-diisopentadecanoylglycerol (13-methyl-tetradecanoyl, iso-C15) + Diphosphate  (cytosol)
   Genes: ERR1203969.contigs.RAST.CDS.1288

93. isopentadecanoyl-CDPdiacylglycerolsn-glycerol-3-phosphate 3-phosphatidyltransferase, EC 2.7.8.5
   CDP-1,2-diisopentadecanoylglycerol (13-methyl-tetradecanoyl, iso-C15) + Glycerol 3-phosphate → CMP + H+ + Phosphatidylglycerophosphate (13-methyltetradecanoyl, iso-C15)  (cytosol)
   Genes: ERR1203969.contigs.RAST.CDS.1209 or ERR1203969.contigs.RAST.CDS.631

94. isopentadecanoyl-Phosphatidylglycerophosphate phosphohydrolase, EC 3.1.3.27
   H2O + Phosphatidylglycerophosphate (13-methyltetradecanoyl, iso-C15) → Phosphatidylglycerol (13-methyltetradecanoyl, iso-C15) + phosphate  (cytosol)
   Genes: ERR1203969.contigs.RAST.CDS.1552

95. isohexadecanoyl-glycerol-3-phosphate O-acyltransferase, EC 2.3.1.15
   Glycerol 3-phosphate + H+ + fa6coa,Iso-C16:0 CoA Isohexadecanoyl-CoA → 1-isohexadecanoyl-sn-glycerol 3-phosphate (14-methyl-pentadecanoyl, iso-C16) + CoA  (cytosol)
   Genes: ERR1203969.contigs.RAST.CDS.1234 and ERR1203969.contigs.RAST.CDS.73

96. isohexadecanoyl-1-acylglycerol-3-phosphate O-acyltransferase, EC 2.3.1.51
   1-isohexadecanoyl-sn-glycerol 3-phosphate (14-methyl-pentadecanoyl, iso-C16) + fa6coa,Iso-C16:0 CoA Isohexadecanoyl-CoA → CoA + H+ + 1,2-diisohexadecanoyl-sn-glycerol 3-phosphate (14-methyl-pentadecanoyl, iso-C16)  (cytosol)
   Genes: ERR1203969.contigs.RAST.CDS.726 or ERR1203969.contigs.RAST.CDS.751

97. isohexadecanoyl-phosphatidate cytidylyltransferase, EC 2.7.7.41
   CTP + H+ + 1,2-diisohexadecanoyl-sn-glycerol 3-phosphate (14-methyl-pentadecanoyl, iso-C16) → CDP-1,2-diisohexadecanoylglycerol (14-methyl-pentadecanoyl, iso-C16) + Diphosphate  (cytosol)
   Genes: ERR1203969.contigs.RAST.CDS.1288

98. isohexadecanoyl-CDPdiacylglycerolsn-glycerol-3-phosphate 3-phosphatidyltransferase, EC 2.7.8.5
   CDP-1,2-diisohexadecanoylglycerol (14-methyl-pentadecanoyl, iso-C16) + Glycerol 3-phosphate → CMP + H+ + Phosphatidylglycerophosphate (14-methylpentadecanoyl, iso-C16)  (cytosol)
   Genes: ERR1203969.contigs.RAST.CDS.631 or ERR1203969.contigs.RAST.CDS.1209

99. isohexadecanoyl-Phosphatidylglycerophosphate phosphohydrolase, EC 3.1.3.27
   H2O + Phosphatidylglycerophosphate (14-methylpentadecanoyl, iso-C16) → Phosphatidylglycerol (14-methylpentadecanoyl, iso-C16) + phosphate  (cytosol)
   Genes: ERR1203969.contigs.RAST.CDS.1552

100. isoheptadecanoyl-glycerol-3-phosphate O-acyltransferase, EC 2.3.1.15
   Glycerol 3-phosphate + fa11coa, Iso-C17:0 CoA Isoheptadecanoyl-CoA → 1-isoheptadecanoyl-sn-glycerol 3-phosphate (15-methyl-hexadecanoyl, iso-C17) + CoA  (cytosol)
   Genes: ERR1203969.contigs.RAST.CDS.73 and ERR1203969.contigs.RAST.CDS.1234

101. isoheptadecanoyl-1-acylglycerol-3-phosphate O-acyltransferase, EC 2.3.1.51
   1-isoheptadecanoyl-sn-glycerol 3-phosphate (15-methyl-hexadecanoyl, iso-C17) + fa11coa, Iso-C17:0 CoA Isoheptadecanoyl-CoA → CoA + 1,2-diisoheptadecanoyl-sn-glycerol 3-phosphate (15-methyl-hexadecanoyl, iso-C17)  (cytosol)
   Genes: ERR1203969.contigs.RAST.CDS.751 or ERR1203969.contigs.RAST.CDS.726

102. isoheptadecanoyl-phosphatidate cytidylyltransferase, EC 2.7.7.41
   CTP + H+ + 1,2-diisoheptadecanoyl-sn-glycerol 3-phosphate (15-methyl-hexadecanoyl, iso-C17) → CDP-1,2-diisoheptadecanoylglycerol (15-methyl-hexadecanoyl, iso-C17) + Diphosphate  (cytosol)
   Genes: ERR1203969.contigs.RAST.CDS.1288

103. isoheptadecanoyl-CDPdiacylglycerolsn-glycerol-3-phosphate 3-phosphatidyltransferase, EC 2.7.8.5
   CDP-1,2-diisoheptadecanoylglycerol (15-methyl-hexadecanoyl, iso-C17) + Glycerol 3-phosphate → CMP + H+ + Phosphatidylglycerophosphate (15-methyl-hexadecanoyl, iso-C17)  (cytosol)
   Genes: ERR1203969.contigs.RAST.CDS.1209 or ERR1203969.contigs.RAST.CDS.631

104. isoheptadecanoyl-Phosphatidylglycerophosphate phosphohydrolase, EC 3.1.3.27
   H2O + Phosphatidylglycerophosphate (15-methyl-hexadecanoyl, iso-C17) → Phosphatidylglycerol (15-methyl-hexadecanoyl, iso-C17) + phosphate  (cytosol)
   Genes: ERR1203969.contigs.RAST.CDS.1552

105. isoheptadecanoyl-CDPdiacylglycerol-serine O-phosphatidyltransferase, EC 2.7.8.8
   CDP-1,2-diisoheptadecanoylglycerol (15-methyl-hexadecanoyl, iso-C17) + L-serine → CMP + H+ + Phosphatidylserine (15-methyl-hexadecanoyl, iso-C17)  (cytosol)

106. isoheptadecanoyl-phosphatidylserine decarboxylase, EC 4.1.1.65
   H+ + Phosphatidylserine (15-methyl-hexadecanoyl, iso-C17) → CO2 + Phosphatidylethanolamine (15-methyl-hexadecanoyl, iso-C17)  (cytosol)

107. glycerol-3-phosphate cytidylyltransferase, EC 2.7.7.39
   CTP + Glycerol 3-phosphate + H+ → CDPglycerol + Diphosphate  (cytosol)

108. Glycerol-3-Phosphate Dehydrogenase (NAD), EC 1.1.1.94
   Glycerol 3-phosphate + NAD+ ⇌ Dihydroxyacetone phosphate + H+ + NADH  (cytosol)
   Genes: ERR1203969.contigs.RAST.CDS.1233

109. glycerol-3-phosphate dehydrogenase (NADP), EC 1.1.1.94
   Glycerol 3-phosphate + NADP+ → Dihydroxyacetone phosphate + H+ + NADPH  (cytosol)
   Genes: ERR1203969.contigs.RAST.CDS.1233

110. anteisopentadecanoyl-UDP-glucosyltransferase (monoglucosyl)
   1,2-Dianteisopentadecanoyl-sn-glycerol + UDPglucose ⇌ H+ + Monoglucosyl-1,2 dianteisopentadecanoylglycerol + UDP  (cytosol)
   Genes: ERR1203969.contigs.RAST.CDS.1009

111. anteisopentadecanoyl-UDP-glucosyltransferase (diglucosyl)
   Monoglucosyl-1,2 dianteisopentadecanoylglycerol + UDPglucose ⇌ Diglucosyl-1,2 dianteisopentadecanoylglycerol + H+ + UDP  (cytosol)
   Genes: ERR1203969.contigs.RAST.CDS.1009

112. diacylglycerol kinase (n-C12:0), EC 2.7.1.107
   1,2-Diacyl-sn-glycerol (didodecanoyl, n-C12:0) + ATP → ADP + H+ + 1,2-didodecanoyl-sn-glycerol 3-phosphate  (cytosol)
   Genes: ERR1203969.contigs.RAST.CDS.238

113. diacylglycerol kinase (n-C14:0), EC 2.7.1.107
   1,2-Diacyl-sn-glycerol (ditetradecanoyl, n-C14:0) + ATP → ADP + H+ + 1,2-ditetradecanoyl-sn-glycerol 3-phosphate  (cytosol)
   Genes: ERR1203969.contigs.RAST.CDS.238

114. diacylglycerol kinase (n-C14:1), EC 2.7.1.107
   1,2-Diacyl-sn-glycerol (ditetradec-7-enoyl, n-C14:1) + ATP → ADP + H+ + 1,2-ditetradec-7-enoyl-sn-glycerol 3-phosphate  (cytosol)
   Genes: ERR1203969.contigs.RAST.CDS.238

115. diacylglycerol kinase (n-C16:0), EC 2.7.1.107
   1,2-Diacyl-sn-glycerol (dihexadecanoyl, n-C16:0) + ATP → ADP + H+ + 1,2-dihexadecanoyl-sn-glycerol 3-phosphate  (cytosol)
   Genes: ERR1203969.contigs.RAST.CDS.238

116. diacylglycerol kinase (n-C16:1), EC 2.7.1.107
   1,2-Diacyl-sn-glycerol (dihexadec-9-enoyl, n-C16:1) + ATP → ADP + H+ + 1,2-dihexadec-9-enoyl-sn-glycerol 3-phosphate  (cytosol)
   Genes: ERR1203969.contigs.RAST.CDS.238

117. diacylglycerol kinase (n-C18:0), EC 2.7.1.107
   1,2-Diacyl-sn-glycerol (dioctadecanoyl, n-C18:0) + ATP → ADP + H+ + 1,2-dioctadecanoyl-sn-glycerol 3-phosphate  (cytosol)
   Genes: ERR1203969.contigs.RAST.CDS.238

118. diacylglycerol kinase (n-C18:1), EC 2.7.1.107
   1,2-Diacyl-sn-glycerol (dioctadec-11-enoyl, n-C18:1) + ATP → ADP + H+ + 1,2-dioctadec-11-enoyl-sn-glycerol 3-phosphate  (cytosol)
   Genes: ERR1203969.contigs.RAST.CDS.238

119. Glycerophosphodiester Phosphodiesterase (Glycerophosphocholine), EC 3.1.4.2, 3.1.4.46
   sn-Glycero-3-phosphocholine + H2O → Choline + Glycerol 3-phosphate + H+  (cytosol)
   Genes: ERR1203969.contigs.RAST.CDS.1163

120. anteisoheptadecanoyl-Diacylglycerol kinase, EC 2.7.1.107
   1,2-Dianteisoheptadecanoyl-sn-glycerol + ATP → ADP + H+ + 1,2-dianteisoheptadecanoyl-sn-glycerol 3-phosphate (14-methyl-hexadecanoyl, anteiso-C17)  (cytosol)
   Genes: ERR1203969.contigs.RAST.CDS.238

121. anteisopentadecanoyl-Diacylglycerol kinase, EC 2.7.1.107
   1,2-Dianteisopentadecanoyl-sn-glycerol + ATP → ADP + H+ + 1,2-dianteisopentadecanoyl-sn-glycerol 3-phosphate (12-methyl-tetradecanoyl, anteiso-C15)  (cytosol)
   Genes: ERR1203969.contigs.RAST.CDS.238

122. isoheptadecanoyl-Diacylglycerol kinase, EC 2.7.1.107
   1,2-Diisoheptadecanoyl-sn-glycerol + ATP → ADP + H+ + 1,2-diisoheptadecanoyl-sn-glycerol 3-phosphate (15-methyl-hexadecanoyl, iso-C17)  (cytosol)
   Genes: ERR1203969.contigs.RAST.CDS.238

123. isohexadecanoyl-Diacylglycerol kinase, EC 2.7.1.107
   1,2-Diisohexadecanoyl-sn-glycerol + ATP → ADP + H+ + 1,2-diisohexadecanoyl-sn-glycerol 3-phosphate (14-methyl-pentadecanoyl, iso-C16)  (cytosol)
   Genes: ERR1203969.contigs.RAST.CDS.238

124. isopentadecanoyl-Diacylglycerol kinase, EC 2.7.1.107
   1,2-Diisopentadecanoyl-sn-glycerol + ATP → ADP + H+ + 1,2-diisopentadecanoyl-sn-glycerol 3-phosphate (13-methyl-tetradecanoyl, iso-C15)  (cytosol)
   Genes: ERR1203969.contigs.RAST.CDS.238

125. isotetradecanoyl-Diacylglycerol kinase, EC 2.7.1.107
   1,2-Diisotetradecanoyl-sn-glycerol + ATP → ADP + H+ + 1,2-diisotetradecanoyl-sn-glycerol 3-phosphate (12-methyl-tridecanoyl, iso-C14)  (cytosol)
   Genes: ERR1203969.contigs.RAST.CDS.238

126. Lysophospholipase L1 (2-acylglycerophosphoethanolamine, n-C12:0), EC 3.1.1.5
   1-Acyl-sn-glycero-3-phosphoethanolamine (n-C12:0) + H2O → laurate + sn-Glycero-3-phosphoethanolamine + H+  (cytosol)
   Genes: ERR1203969.contigs.RAST.CDS.162 or ERR1203969.contigs.RAST.CDS.179

127. Glycerophosphodiester phosphodiesterase (Glycerophosphoethanolamine), EC 3.1.4.46
   sn-Glycero-3-phosphoethanolamine + H2O → Ethanolamine + Glycerol 3-phosphate + H+  (cytosol)
   Genes: ERR1203969.contigs.RAST.CDS.1163

128. Lysophospholipase L1 (2-acylglycerophosphoethanolamine, n-C14:0), EC 3.1.1.5
   1-Acyl-sn-glycero-3-phosphoethanolamine (n-C14:0) + H2O → sn-Glycero-3-phosphoethanolamine + H+ + tetradecanoate (n-C14:0)  (cytosol)
   Genes: ERR1203969.contigs.RAST.CDS.179 or ERR1203969.contigs.RAST.CDS.162

129. Lysophospholipase L1 (2-acylglycerophosphoethanolamine, n-C14:1), EC 3.1.1.5
   1-Acyl-sn-glycero-3-phosphoethanolamine (n-C14:1) + H2O → sn-Glycero-3-phosphoethanolamine + H+ + tetradecenoate (n-C14:1)  (cytosol)
   Genes: ERR1203969.contigs.RAST.CDS.179 or ERR1203969.contigs.RAST.CDS.162

130. Lysophospholipase L1 (2-acylglycerophosphoethanolamine, n-C16:0), EC 3.1.1.5
   1-Acyl-sn-glycero-3-phosphoethanolamine (n-C16:0) + H2O → sn-Glycero-3-phosphoethanolamine + H+ + Hexadecanoate (n-C16:0)  (cytosol)
   Genes: ERR1203969.contigs.RAST.CDS.179 or ERR1203969.contigs.RAST.CDS.162

131. Lysophospholipase L1 (2-acylglycerophosphoethanolamine, n-C16:1), EC 3.1.1.5
   1-Acyl-sn-glycero-3-phosphoethanolamine (n-C16:1) + H2O → sn-Glycero-3-phosphoethanolamine + H+ + Hexadecenoate (n-C16:1)  (cytosol)
   Genes: ERR1203969.contigs.RAST.CDS.162 or ERR1203969.contigs.RAST.CDS.179

132. Lysophospholipase L1 (2-acylglycerophosphoethanolamine, n-C18:0), EC 3.1.1.5
   1-Acyl-sn-glycero-3-phosphoethanolamine (n-C18:0) + H2O → sn-Glycero-3-phosphoethanolamine + H+ + octadecanoate (n-C18:0)  (cytosol)
   Genes: ERR1203969.contigs.RAST.CDS.179 or ERR1203969.contigs.RAST.CDS.162

133. Lysophospholipase L1 (2-acylglycerophosphoethanolamine, n-C18:1), EC 3.1.1.5
   1-Acyl-sn-glycero-3-phosphoethanolamine (n-C18:1) + H2O → sn-Glycero-3-phosphoethanolamine + H+ + octadecenoate (n-C18:1)  (cytosol)
   Genes: ERR1203969.contigs.RAST.CDS.179 or ERR1203969.contigs.RAST.CDS.162

134. Lysophospholipase L1 (2-acylglycerophosphoglycerol, n-C12:0), EC 3.1.1.5
   1-Acyl-sn-glycero-3-phosphoglycerol (n-C12:0) + H2O → laurate + Glycerophosphoglycerol + H+  (cytosol)
   Genes: ERR1203969.contigs.RAST.CDS.162 or ERR1203969.contigs.RAST.CDS.179

135. Glycerophosphodiester phosphodiesterase (Glycerophosphoglycerol), EC 3.1.4.46
   Glycerophosphoglycerol + H2O → Glycerol 3-phosphate + Glycerol + H+  (cytosol)
   Genes: ERR1203969.contigs.RAST.CDS.1163

136. Lysophospholipase L1 (2-acylglycerophosphoglycerol, n-C14:0), EC 3.1.1.5
   1-Acyl-sn-glycero-3-phosphoglycerol (n-C14:0) + H2O → Glycerophosphoglycerol + H+ + tetradecanoate (n-C14:0)  (cytosol)
   Genes: ERR1203969.contigs.RAST.CDS.179 or ERR1203969.contigs.RAST.CDS.162

137. Lysophospholipase L1 (2-acylglycerophosphoglycerol, n-C14:1), EC 3.1.1.5
   1-Acyl-sn-glycero-3-phosphoglycerol (n-C14:1) + H2O → Glycerophosphoglycerol + H+ + tetradecenoate (n-C14:1)  (cytosol)
   Genes: ERR1203969.contigs.RAST.CDS.162 or ERR1203969.contigs.RAST.CDS.179

138. Lysophospholipase L1 (2-acylglycerophosphoglycerol, n-C16:0), EC 3.1.1.5
   1-Acyl-sn-glycero-3-phosphoglycerol (n-C16:0) + H2O → Glycerophosphoglycerol + H+ + Hexadecanoate (n-C16:0)  (cytosol)
   Genes: ERR1203969.contigs.RAST.CDS.179 or ERR1203969.contigs.RAST.CDS.162

139. Lysophospholipase L1 (2-acylglycerophosphoglycerol, n-C16:1), EC 3.1.1.5
   1-Acyl-sn-glycero-3-phosphoglycerol (n-C16:1) + H2O → Glycerophosphoglycerol + H+ + Hexadecenoate (n-C16:1)  (cytosol)
   Genes: ERR1203969.contigs.RAST.CDS.179 or ERR1203969.contigs.RAST.CDS.162

140. Lysophospholipase L1 (2-acylglycerophosphoglycerol, n-C18:0), EC 3.1.1.5
   1-Acyl-sn-glycero-3-phosphoglycerol (n-C18:0) + H2O → Glycerophosphoglycerol + H+ + octadecanoate (n-C18:0)  (cytosol)
   Genes: ERR1203969.contigs.RAST.CDS.179 or ERR1203969.contigs.RAST.CDS.162

141. Lysophospholipase L1 (2-acylglycerophosphoglycerol, n-C18:1), EC 3.1.1.5
   1-Acyl-sn-glycero-3-phosphoglycerol (n-C18:1) + H2O → Glycerophosphoglycerol + H+ + octadecenoate (n-C18:1)  (cytosol)
   Genes: ERR1203969.contigs.RAST.CDS.179 or ERR1203969.contigs.RAST.CDS.162

142. Lysophospholipase L2 (2-acylglycerophosphotidate, n-C12:0), EC 3.1.1.5
   2-dodecanoyl-sn-glycerol 3-phosphate + H2O → laurate + Glycerol 3-phosphate + 2 H+  (cytosol)
   Genes: ERR1203969.contigs.RAST.CDS.179 or ERR1203969.contigs.RAST.CDS.162

143. Lysophospholipase L2 (2-acylglycerophosphotidate, n-C14:0), EC 3.1.1.5
   2-tetradecanoyl-sn-glycerol 3-phosphate + H2O → Glycerol 3-phosphate + 2 H+ + tetradecanoate (n-C14:0)  (cytosol)
   Genes: ERR1203969.contigs.RAST.CDS.179 or ERR1203969.contigs.RAST.CDS.162

144. Lysophospholipase L2 (2-acylglycerophosphotidate, n-C14:1), EC 3.1.1.5
   2-tetradec-7-enoyl-sn-glycerol 3-phosphate + H2O → Glycerol 3-phosphate + 2 H+ + tetradecenoate (n-C14:1)  (cytosol)
   Genes: ERR1203969.contigs.RAST.CDS.179 or ERR1203969.contigs.RAST.CDS.162

145. Lysophospholipase L2 (2-acylglycerophosphotidate, n-C16:0), EC 3.1.1.5
   2-hexadecanoyl-sn-glycerol 3-phosphate + H2O → Glycerol 3-phosphate + 2 H+ + Hexadecanoate (n-C16:0)  (cytosol)
   Genes: ERR1203969.contigs.RAST.CDS.179 or ERR1203969.contigs.RAST.CDS.162

146. Lysophospholipase L2 (2-acylglycerophosphotidate, n-C16:1), EC 3.1.1.5
   2-hexadec-9-enoyl-sn-glycerol 3-phosphate + H2O → Glycerol 3-phosphate + 2 H+ + Hexadecenoate (n-C16:1)  (cytosol)
   Genes: ERR1203969.contigs.RAST.CDS.179 or ERR1203969.contigs.RAST.CDS.162

147. Lysophospholipase L2 (2-acylglycerophosphotidate, n-C18:0), EC 3.1.1.5
   2-octadecanoyl-sn-glycerol 3-phosphate + H2O → Glycerol 3-phosphate + 2 H+ + octadecanoate (n-C18:0)  (cytosol)
   Genes: ERR1203969.contigs.RAST.CDS.179 or ERR1203969.contigs.RAST.CDS.162

148. Lysophospholipase L2 (2-acylglycerophosphotidate, n-C18:1), EC 3.1.1.5
   2-octadec-11-enoyl-sn-glycerol 3-phosphate + H2O → Glycerol 3-phosphate + 2 H+ + octadecenoate (n-C18:1)  (cytosol)
   Genes: ERR1203969.contigs.RAST.CDS.162 or ERR1203969.contigs.RAST.CDS.179

149. Lysophospholipase L2 (2-acylglycerophosphoethanolamine, n-C12:0), EC 3.1.1.5
   2-Acyl-sn-glycero-3-phosphoethanolamine (n-C12:0) + H2O → laurate + sn-Glycero-3-phosphoethanolamine + H+  (cytosol)
   Genes: ERR1203969.contigs.RAST.CDS.179 or ERR1203969.contigs.RAST.CDS.162

150. Lysophospholipase L2 (2-acylglycerophosphoethanolamine, n-C14:0), EC 3.1.1.5
   2-Acyl-sn-glycero-3-phosphoethanolamine (n-C14:0) + H2O → sn-Glycero-3-phosphoethanolamine + H+ + tetradecanoate (n-C14:0)  (cytosol)
   Genes: ERR1203969.contigs.RAST.CDS.162 or ERR1203969.contigs.RAST.CDS.179

151. Lysophospholipase L2 (2-acylglycerophosphoethanolamine, n-C14:1), EC 3.1.1.5
   2-Acyl-sn-glycero-3-phosphoethanolamine (n-C14:1) + H2O → sn-Glycero-3-phosphoethanolamine + H+ + tetradecenoate (n-C14:1)  (cytosol)
   Genes: ERR1203969.contigs.RAST.CDS.179 or ERR1203969.contigs.RAST.CDS.162

152. Lysophospholipase L2 (2-acylglycerophosphoethanolamine, n-C16:0), EC 3.1.1.5
   2-Acyl-sn-glycero-3-phosphoethanolamine (n-C16:0) + H2O → sn-Glycero-3-phosphoethanolamine + H+ + Hexadecanoate (n-C16:0)  (cytosol)
   Genes: ERR1203969.contigs.RAST.CDS.162 or ERR1203969.contigs.RAST.CDS.179

153. Lysophospholipase L2 (2-acylglycerophosphoethanolamine, n-C16:1), EC 3.1.1.5
   2-Acyl-sn-glycero-3-phosphoethanolamine (n-C16:1) + H2O → sn-Glycero-3-phosphoethanolamine + H+ + Hexadecenoate (n-C16:1)  (cytosol)
   Genes: ERR1203969.contigs.RAST.CDS.162 or ERR1203969.contigs.RAST.CDS.179

154. Lysophospholipase L2 (2-acylglycerophosphoethanolamine, n-C18:0), EC 3.1.1.5
   2-Acyl-sn-glycero-3-phosphoethanolamine (n-C18:0) + H2O → sn-Glycero-3-phosphoethanolamine + H+ + octadecanoate (n-C18:0)  (cytosol)
   Genes: ERR1203969.contigs.RAST.CDS.162 or ERR1203969.contigs.RAST.CDS.179

155. Lysophospholipase L2 (2-acylglycerophosphoethanolamine, n-C18:1), EC 3.1.1.5
   2-Acyl-sn-glycero-3-phosphoethanolamine (n-C18:1) + H2O → sn-Glycero-3-phosphoethanolamine + H+ + octadecenoate (n-C18:1)  (cytosol)
   Genes: ERR1203969.contigs.RAST.CDS.162 or ERR1203969.contigs.RAST.CDS.179

156. Lysophospholipase L2 (2-acylglycerophosphoglycerol, n-C12:0), EC 3.1.1.5
   2-Acyl-sn-glycero-3-phosphoglycerol (n-C12:0) + H2O → laurate + Glycerophosphoglycerol + H+  (cytosol)
   Genes: ERR1203969.contigs.RAST.CDS.162 or ERR1203969.contigs.RAST.CDS.179

157. Lysophospholipase L2 (2-acylglycerophosphoglycerol, n-C14:0), EC 3.1.1.5
   2-Acyl-sn-glycero-3-phosphoglycerol (n-C14:0) + H2O → Glycerophosphoglycerol + H+ + tetradecanoate (n-C14:0)  (cytosol)
   Genes: ERR1203969.contigs.RAST.CDS.162 or ERR1203969.contigs.RAST.CDS.179

158. Lysophospholipase L2 (2-acylglycerophosphoglycerol, n-C14:1), EC 3.1.1.5
   2-Acyl-sn-glycero-3-phosphoglycerol (n-C14:1) + H2O → Glycerophosphoglycerol + H+ + tetradecenoate (n-C14:1)  (cytosol)
   Genes: ERR1203969.contigs.RAST.CDS.162 or ERR1203969.contigs.RAST.CDS.179

159. Lysophospholipase L2 (2-acylglycerophosphoglycerol, n-C16:0), EC 3.1.1.5
   2-Acyl-sn-glycero-3-phosphoglycerol (n-C16:0) + H2O → Glycerophosphoglycerol + H+ + Hexadecanoate (n-C16:0)  (cytosol)
   Genes: ERR1203969.contigs.RAST.CDS.162 or ERR1203969.contigs.RAST.CDS.179

160. Lysophospholipase L2 (2-acylglycerophosphoglycerol, n-C16:1), EC 3.1.1.5
   2-Acyl-sn-glycero-3-phosphoglycerol (n-C16:1) + H2O → Glycerophosphoglycerol + H+ + Hexadecenoate (n-C16:1)  (cytosol)
   Genes: ERR1203969.contigs.RAST.CDS.179 or ERR1203969.contigs.RAST.CDS.162

161. Lysophospholipase L2 (2-acylglycerophosphoglycerol, n-C18:0), EC 3.1.1.5
   2-Acyl-sn-glycero-3-phosphoglycerol (n-C18:0) + H2O → Glycerophosphoglycerol + H+ + octadecanoate (n-C18:0)  (cytosol)
   Genes: ERR1203969.contigs.RAST.CDS.162 or ERR1203969.contigs.RAST.CDS.179

162. Lysophospholipase L2 (2-acylglycerophosphoglycerol, n-C18:1), EC 3.1.1.5
   2-Acyl-sn-glycero-3-phosphoglycerol (n-C18:1) + H2O → Glycerophosphoglycerol + H+ + octadecenoate (n-C18:1)  (cytosol)
   Genes: ERR1203969.contigs.RAST.CDS.179 or ERR1203969.contigs.RAST.CDS.162

Subsystem: Glycerophospholipid metabolism